Pathway: Folate biosynthesis - Desulfitobacterium elongatum NIT-TF6
KEGG pathway delo00790
Organism: Desulfitobacterium elongatum NIT-TF6
The steps and any description are KEGG's general ones. This genome's genes are matched to them by orthology.
Only part of this genome's gene assignments is listed here.
Class: Metabolism > Metabolism of cofactors and vitamins

## Reactions
* 7-Carboxy-7-carbaguanine => 7-Cyano-7-carbaguanine. 2 ATP + Ammonia + 7-Carboxy-7-carbaguanine <=> 2 AMP + 2 Diphosphate + 7-Cyano-7-carbaguanine (R09978, EC 6.3.4.20). Catalysed by 7-cyano-7-deazaguanine synthase: queC (DESULF6_20820).
